superpathway of thiamin diphosphate biosynthesis I

Organism: Synechococcus elongatus PCC 7942
Source: SynelCyc 26.5
This pathway was predicted computationally in this organism.

Identifier: THISYN-PWY
Synonyms: superpathway of thiamin diphosphate biosynthesis (E .coli); superpathway of vitamin B1 biosynthesis (E .coli)
Pathway class: Thiamine Biosynthesis
Sub-pathways: thiazole biosynthesis I (E. coli); thiamin diphosphate biosynthesis I (E. coli); 4-amino-2-methyl-5-diphosphomethylpyrimidine biosynthesis
Linked pathways: thiamine -> salvage; 5-amino-1-(5-phospho-β-D-ribosyl)imidazole -> 5-Aminoimidazole Ribonucleotide Biosynthesis
Evidence: computational

Reactions in order:
[thiazole biosynthesis I (E. coli)]
1. an [L-cysteine desulfurase]-L-cysteine + L-cysteine => an [L-cysteine desulfurase]-S-sulfanyl-L-cysteine + L-alanine (EC 2.8.1.7; RXN0-308)
   enzyme: cysteine desulfurase, encoded by sufS (SYNPCC7942_1738), SYNPCC7942_1929
   enzyme: cysteine desulfurase, encoded by anL36 (SYNPCC7942_B2661); evidence: experimental, PMID 16999035
   enzyme: cysteine desulfurase NifS, encoded by nifS (SYNPCC7942_2558)
2. an [L-cysteine desulfurase]-S-sulfanyl-L-cysteine + a [ThiI sulfur-carrier protein]-L-cysteine => an [L-cysteine desulfurase]-L-cysteine + a [ThiI sulfur-carrier protein]-S-sulfanyl-L-cysteine (RXN-14382)
   enzyme: cysteine desulfurase, encoded by anL36 (SYNPCC7942_B2661)
3. a [ThiS sulfur-carrier protein] + ATP + H+ => a carboxy-adenylated-[ThiS sulfur-carrier protein] + diphosphate (EC 2.7.7.73; RXN-9789)
   enzyme: ThiS adenylyltransferase, encoded by SYNPCC7942_0158; evidence: computational, PMID 15189570
4. a [ThiI sulfur-carrier protein]-S-sulfanyl-L-cysteine + a carboxy-adenylated-[ThiS sulfur-carrier protein] + 2 reduced ferredoxin [iron-sulfur] cluster => a thiocarboxy-[ThiS-Protein] + a [ThiI sulfur-carrier protein]-L-cysteine + AMP + 2 oxidized ferredoxin [iron-sulfur] cluster (EC 2.8.1; RXN-9788)
   enzyme: adenylate:persulfide transferase, encoded by SYNPCC7942_0158; evidence: computational, PMID 15189570
   follows step 2
5. S-adenosyl-L-methionine + L-tyrosine + NADPH => 2-iminoacetate + 4-methylphenol + 5'-deoxyadenosine + L-methionine + NADP+ + H+ (EC 4.1.99.19; RXN-11319)
   no enzyme is linked to this step in the database
6. H+ + pyruvate + D-glyceraldehyde 3-phosphate => 1-deoxy-D-xylulose 5-phosphate + CO2 (EC 2.2.1.7; DXS-RXN)
   enzyme: deoxyxylulose-5-phosphate synthase, encoded by dxs (SYNPCC7942_0430)
7. 1-deoxy-D-xylulose 5-phosphate + 2-iminoacetate + a thiocarboxy-[ThiS-Protein] => 2-[(2R,5Z)-(2-carboxy-4-methylthiazol-5(2H)-ylidene]ethyl phosphate + 2 H2O + a [ThiS sulfur-carrier protein] (EC 2.8.1.10; THIAZOLSYN2-RXN)
   enzyme: 4-methyl-5-(β-hydroxyethyl)thiazole phosphate synthase, encoded by thiG (SYNPCC7942_0576); located in cytosol; evidence: computational
   follows step 4, 5
[4-amino-2-methyl-5-diphosphomethylpyrimidine biosynthesis]
8. S-adenosyl-L-methionine + 5-amino-1-(5-phospho-β-D-ribosyl)imidazole => 4-amino-2-methyl-5-phosphomethylpyrimidine + 5'-deoxyadenosine + L-methionine + formate + carbon monoxide + 3 H+ (EC 4.1.99.17; PYRIMSYN1-RXN)
   enzyme: hydroxymethylpyrimidine phosphate synthase, encoded by thiC (SYNPCC7942_1096); evidence: computational
9. 4-amino-2-methyl-5-phosphomethylpyrimidine + ATP => 4-amino-2-methyl-5-diphosphomethylpyrimidine + ADP (EC 2.7.4.7; PYRIMSYN3-RXN)
   enzyme: Phosphomethylpyrimidine kinase, encoded by thiD (SYNPCC7942_2379)
[thiamin diphosphate biosynthesis I (E. coli)]
10. 2-[(2R,5Z)-(2-carboxy-4-methylthiazol-5(2H)-ylidene]ethyl phosphate + 4-amino-2-methyl-5-diphosphomethylpyrimidine + 2 H+ => thiamin phosphate + CO2 + diphosphate (EC 2.5.1.3; RXN-12611)
   enzyme: thiamine-phosphate pyrophosphorylase, encoded by thiE (SYNPCC7942_1057)
11. thiamin phosphate + ATP => thiamin diphosphate + ADP (EC 2.7.4.16; THI-P-KIN-RXN)
   enzyme: thiamine-monophosphate kinase, encoded by thiL (SYNPCC7942_2567)

Genes (13): sufS, SYNPCC7942_1929, anL36, nifS, SYNPCC7942_0158, dxs, thiG, thiC, thiD, thiE, thiL, petF3, thiS
